A KEGG organism pathway
Organism: Mycetohabitans rhizoxinica (Prokaryotes > Bacteria > Betaproteobacteria > Mycetohabitans)
Genes are placed on KEGG's reference pathway by orthology. The organism may not use every step.

Interactions and regulation (reference wiring, genes placed by orthology)
- RBRH_01297 [acrA] binds RBRH_01296 [acrB].
- RBRH_00048 [lpxA] activates KDO2-lipid A.

Genes
- RBRH_03680: Undecaprenyl-phosphate alpha-4-amino-L-arabinosyltransferase (EC 2.7.8.-) [K10012; EC 2.4.2.53]
- RBRH_03684: Chitooligosaccharide deacetylase (EC 3.5.1.-) [K13014; EC 3.5.1.-]
- RBRH_03339: N-acetylmuramoyl-L-alanine amidase (EC 3.5.1.28) [K01448; EC 3.5.1.28]
- RBRH_00283: Endopeptidase degP (EC 3.4.21.-) [K04771; EC 3.4.21.107]
- RBRH_02624: Endopeptidase degP (EC 3.4.21.-) [K04771; EC 3.4.21.107]
- RBRH_03115: Thiol:disulfide interchange protein dsbA [K03673; EC 1.8.4.15]
- RBRH_03962: Peptidyl-prolyl cis-trans isomerase (EC 5.2.1.8) [K03767; EC 5.2.1.8]
- RBRH_01297: Acriflavin resistance periplasmic protein [K03585]
- RBRH_01296: Acriflavin resistance plasma membrane protein [K18138]
- RBRH_00048: Acyl-[acyl-carrier-protein]--UDP-N-acetylglucosamine O-acyltransferase (EC 2.3.1.129) [K00677; EC 2.3.1.129]
- RBRH_03486: OXACILLIN RESISTANCE-ASSOCIATED PROTEIN FMTC [K14205; EC 2.3.2.3]

Name of this pathway: Cationic antimicrobial peptide (CAMP) resistance - Mycetohabitans rhizoxinica
KEGG pathway brh01503
Class: Human Diseases > Drug resistance: antimicrobial

Cationic antimicrobial peptides (CAMPs) play an important role in host defense against microbial infection and are key components of the innate immune response. These are found among all classes of life ranging from prokaryotes to humans. In addition to the natural peptides, thousands of synthetic variants have been produced. CAMPs weaken the integrity of the bacterial inner and outer membranes and subsequently kill bacterial cells. On the other hand, bacteria have developed a number of mechanisms against CAMPs. These resistance mechanisms include decreased affinity to CAMPs by substitution of anionic cell surface constituents with cationic molecules; biosynthesis and crosslinking of cell envelope components; external trapping mechanisms that bind or neutralize the CAMPs by direct secretion of proteins, or the release of CAMPs binding molecules from the host cell surface; membrane efflux pumps; and production of peptidases.
